Pathway: Ribosome - Candidatus Thiocaldithrix dubininis
KEGG pathway tdu03010
Organism: Candidatus Thiocaldithrix dubininis (Prokaryotes > Bacteria > other Gammaproteobacteria > Thiocaldithrix)
The steps and any description are KEGG's general ones. This genome's genes are matched to them by orthology.
Class: Genetic Information Processing > Translation

## Genes
- QJT80_12540: 23S ribosomal RNA [K01980]
- QJT80_14870: 23S ribosomal RNA [K01980]
- QJT80_14895: 23S ribosomal RNA [K01980]
- rrf (QJT80_12535): 5S ribosomal RNA [K01985]
- rrf (QJT80_14865): 5S ribosomal RNA [K01985]
- rrf (QJT80_14890): 5S ribosomal RNA [K01985]
- rpsA (QJT80_08440): 30S ribosomal protein S1 [K02945]
- rpsB (QJT80_07175): 30S ribosomal protein S2 [K02967]
- rpsC (QJT80_13600): 30S ribosomal protein S3 [K02982]
- rpsD (QJT80_13510): 30S ribosomal protein S4 [K02986]
- rpsE (QJT80_13545): 30S ribosomal protein S5 [K02988]
- rpsF (QJT80_14640): 30S ribosomal protein S6 [K02990]
- rpsG (QJT80_13650): 30S ribosomal protein S7 [K02992]
- rpsH (QJT80_13560): 30S ribosomal protein S8 [K02994]
- rpsI (QJT80_03250): 30S ribosomal protein S9 [K02996]
- rpsJ (QJT80_13635): 30S ribosomal protein S10 [K02946]
- rpsK (QJT80_13515): 30S ribosomal protein S11 [K02948]
- rpsL (QJT80_13655): 30S ribosomal protein S12 [K02950]
- rpsM (QJT80_13520): 30S ribosomal protein S13 [K02952]
- rpsN (QJT80_13565): 30S ribosomal protein S14 [K02954]
- rpsO (QJT80_12670): 30S ribosomal protein S15 [K02956]
- rpsP (QJT80_01715): 30S ribosomal protein S16 [K02959]
- rpsQ (QJT80_13585): 30S ribosomal protein S17 [K02961]
- rpsR (QJT80_14635): 30S ribosomal protein S18 [K02963]
- rpsS (QJT80_13610): 30S ribosomal protein S19 [K02965]
- rpsT (QJT80_02640): 30S ribosomal protein S20 [K02968]
- rpsU (QJT80_11700): 30S ribosomal protein S21 [K02970]
- rplA (QJT80_13680): 50S ribosomal protein L1 [K02863]
- rplB (QJT80_13615): 50S ribosomal protein L2 [K02886]
- rplC (QJT80_13630): 50S ribosomal protein L3 [K02906]
- rplD (QJT80_13625): 50S ribosomal protein L4 [K02926]
- rplE (QJT80_13570): 50S ribosomal protein L5 [K02931]
- rplF (QJT80_13555): 50S ribosomal protein L6 [K02933]
- rplI (QJT80_14625): 50S ribosomal protein L9 [K02939]
- rplJ (QJT80_13675): 50S ribosomal protein L10 [K02864]
- rplK (QJT80_13685): 50S ribosomal protein L11 [K02867]
- rplL (QJT80_13670): 50S ribosomal protein L7/L12 [K02935]
- rplM (QJT80_03245): 50S ribosomal protein L13 [K02871]
- rplN (QJT80_13580): 50S ribosomal protein L14 [K02874]
- rplO (QJT80_13535): 50S ribosomal protein L15 [K02876]
- rplP (QJT80_13595): 50S ribosomal protein L16 [K02878]
- rplQ (QJT80_13500): 50S ribosomal protein L17 [K02879]
- rplR (QJT80_13550): 50S ribosomal protein L18 [K02881]
- rplS (QJT80_01730): 50S ribosomal protein L19 [K02884]
- rplT (QJT80_10325): 50S ribosomal protein L20 [K02887]
- rplU (QJT80_02235): 50S ribosomal protein L21 [K02888]
- rplV (QJT80_13605): 50S ribosomal protein L22 [K02890]
- rplW (QJT80_13620): 50S ribosomal protein L23 [K02892]
- rplX (QJT80_13575): 50S ribosomal protein L24 [K02895]
- QJT80_12595: 50S ribosomal protein L25/general stress protein Ctc [K02897]
- rpmA (QJT80_02240): 50S ribosomal protein L27 [K02899]
- rpmB (QJT80_12090): 50S ribosomal protein L28 [K02902]
- rpmC (QJT80_13590): 50S ribosomal protein L29 [K02904]
- rpmD (QJT80_13540): 50S ribosomal protein L30 [K02907]
- QJT80_14440: type B 50S ribosomal protein L31 [K02909]
- rpmF (QJT80_08635): 50S ribosomal protein L32 [K02911]
- rpmG (QJT80_12095): 50S ribosomal protein L33 [K02913]
- rpmH (QJT80_00030): 50S ribosomal protein L34 [K02914]
- rpmI (QJT80_10330): 50S ribosomal protein L35 [K02916]
- rpmJ (QJT80_13525): 50S ribosomal protein L36 [K02919]
